EMBL GEMs Nitrospira moscoviensis NSP M 1: TCA cycle
Organism: Nitrospira moscoviensis NSP M 1
3 reactions and 5 genes.
The model file names no subsystems; reactions are grouped by the subsystem or pathway that their identifiers have in BiGG, VMH, KEGG or MetaCyc, so a group may be only a fragment of its pathway.

1. Pyruvate carboxylase (PC), EC 6.4.1.1
   ATP + Bicarbonate + Pyruvate -> ADP + H+ + Oxaloacetate + Phosphate  (cytosol)
   Genes: WP_053378855.1

2. Pyruvate dehydrogenase (dihydrolipoamide dehydrogenase) reversible (PDHcr), EC 1.8.1.4
   Nicotinamide adenine dinucleotide + Dihydrolipoamide -> H+ + Nicotinamide adenine dinucleotide - reduced + Lipoamide  (cytosol)
   Genes: WP_053378782.1 or WP_053379434.1 or WP_053381457.1 or WP_053381875.1

3. Oxoglutarate dehydrogenase (lipoamide) (AKGDa), EC 1.2.4.2
   2-Oxoglutarate + H+ + Lipoamide <-> CO2 + S Succinyldihydrolipoamide  (cytosol)

Genes: WP_053378855.1, WP_053378782.1, WP_053379434.1, WP_053381457.1, WP_053381875.1